Organism: Vibrio navarrensis. Proteins placed by automatic annotation (unreviewed entries).

Sub-pathway: sirohydrochlorin from precorrin-2
Step 1 of 1: precorrin-2 dehydrogenase (EC 1.3.1.76). Genes: EA26_07700 (A0A099LSH9)
  precorrin-2 + NAD(+) = sirohydrochlorin + NADH + 2 H(+) [RHEA:15613]

Not placed at a step:
Other members. Genes: EA26_19565 (A0A099LPS9), EA26_07535 (A0A099LSS6), EA26_07435 (A0A099MF38)

Pathway: siroheme biosynthesis (porphyrin-containing compound metabolism) in Vibrio navarrensis.
